MapMan bin: Cell cycle organisation > mitosis and meiosis > meiotic recombination > meiotic crossover > class I interference-sensitive crossover pathway > SHOC1-PTD heterodimer > endonuclease component SHOC1/ZIP2
Species: Malus domestica
Database: MapMan bin assignment (PLAZA 5.0)
Identifier: 13.3.5.5.1.4.2
Parent bin: Cell cycle organisation > mitosis and meiosis > meiotic recombination > meiotic crossover > class I interference-sensitive crossover pathway > SHOC1-PTD heterodimer

Genes assigned to this bin (2):
- MD01G1200800
- MD07G1268700
